Organism: Mixta gaviniae. Proteins placed by automatic annotation (unreviewed entries).

Member: galactokinase (EC 2.7.1.6). Genes: galK (C2E15_06860, A0A2L0IDY8)
  alpha-D-galactose + ATP = alpha-D-galactose 1-phosphate + ADP + H(+) [RHEA:13553]
Member: UDP-glucose--hexose-1-phosphate uridylyltransferase (EC 2.7.7.12). Genes: C2E15_06865 (A0A1X1E033)
  alpha-D-galactose 1-phosphate + UDP-alpha-D-glucose = alpha-D-glucose 1-phosphate + UDP-alpha-D-galactose [RHEA:13989]
Member: UDP-glucose 4-epimerase (EC 5.1.3.2). Genes: galE (C2E15_13490, A0A1X1E7M6)
  UDP-alpha-D-glucose = UDP-alpha-D-galactose [RHEA:22168]

Pathway: galactose metabolism (carbohydrate metabolism) in Mixta gaviniae.
